Fatty acid beta-oxidation in Mesorhizobium australicum

Class: Lipid metabolism. Proteins placed by automatic annotation (unreviewed entries).

Member: 3-hydroxyacyl-CoA dehydrogenase (EC 1.1.1.35). Genes: SAMN02982922_0637 (A0A1X7MSK1), SAMN02982922_2065 (A0A1X7NKU5), SAMN02982922_2301 (A0A1X7NQT9), SAMN02982922_5055 (A0A1X7PS44)
  a (3S)-3-hydroxyacyl-CoA + NAD(+) = a 3-oxoacyl-CoA + NADH + H(+) [RHEA:22432]
Other members. Genes: SAMN02982922_3814 (A0A1X7PEN9)
